L-proline degradation into L-glutamate in Mariniphaga anaerophila

Class: Amino-acid degradation. Proteins placed by automatic annotation (unreviewed entries).

Sub-pathway: L-glutamate from L-proline
Step 1 of 2: proline dehydrogenase (EC 1.5.5.2). Genes: SAMN05444274_104378 (A0A1M5AKY7)
  L-proline + a quinone = (S)-1-pyrroline-5-carboxylate + a quinol + H(+) [RHEA:23784]
Step 2 of 2: L-glutamate gamma-semialdehyde dehydrogenase (EC 1.2.1.88). Genes: SAMN05444274_103124 (A0A1M4XTU7)
  L-glutamate 5-semialdehyde + NAD(+) + H2O = L-glutamate + NADH + 2 H(+) [RHEA:30235]
